A KEGG organism pathway
Organism: Microbacterium azadirachtae (Prokaryotes > Bacteria > Actinomycetota > Microbacterium)
The steps and any description are KEGG's general ones. This genome's genes are matched to them by orthology.

## Reaction sequence 1
Step 1: D-Galactose <=> alpha-D-Galactose (R10619, EC 5.1.3.3). Catalysed by aldose 1-epimerase: NFX31_14890, NFX31_01805.
Step 2: alpha-D-Galactose => alpha-D-Galactose 1-phosphate. ATP + alpha-D-Galactose <=> ADP + alpha-D-Galactose 1-phosphate (R01092, EC 2.7.1.6). Catalysed by galactokinase: galK (NFX31_14670).
Step 3: alpha-D-Galactose 1-phosphate + UDP-glucose <=> UDP-alpha-D-galactose + D-Glucose 1-phosphate. UDP-glucose + alpha-D-Galactose 1-phosphate <=> D-Glucose 1-phosphate + UDP-alpha-D-galactose (R00955, EC 2.7.7.12). Catalysed by UDPglucose--hexose-1-phosphate uridylyltransferase: galT (NFX31_14665).
Step 4: UDP-alpha-D-galactose <=> UDP-glucose. UDP-glucose <=> UDP-alpha-D-galactose (R00291, EC 5.1.3.2). Catalysed by UDP-glucose 4-epimerase: NFX31_05055, galE (NFX31_13680), galE (NFX31_14675).

## Further reactions
* UDP-alpha-D-galactose <=> UDP-alpha-D-galactofuranose (R00505, EC 5.4.99.9). Catalysed by UDP-galactopyranose mutase: glf (NFX31_11455).
* D-Galactonate => 2-Dehydro-3-deoxy-D-galactonate. D-Galactonate <=> 2-Dehydro-3-deoxy-D-galactonate + H2O (R03033, EC 4.2.1.6). Catalysed by galactonate dehydratase: dgoD (NFX31_00410).
* D-Tagatose 6-phosphate <=> D-Tagatose 1,6-bisphosphate. D-Tagatose 6-phosphate + ATP <=> D-Tagatose 1,6-bisphosphate + ADP (R03236, EC 2.7.1.11). Catalysed by ATP-dependent phosphofructokinase / diphosphate-dependent phosphofructokinase: NFX31_10610.
* alpha-D-Glucose <=> alpha-D-Glucose 6-phosphate. ATP + alpha-D-Glucose <=> ADP + alpha-D-Glucose 6-phosphate (R01786, EC 2.7.1.2). Catalysed by glucokinase: NFX31_04350, NFX31_10005, NFX31_15690, NFX31_00800.
* Galactan => D-Galactose. Galactan + H2O <=> D-Galactose + Galactan (R01105, EC 3.2.1.23). Catalysed by beta-galactosidase: NFX31_01235, NFX31_01610.
* alpha-D-Galactosyl-(1->3)-1D-myo-inositol <=> D-Galactose + myo-Inositol. alpha-D-Galactosyl-(1->3)-1D-myo-inositol + H2O <=> myo-Inositol + D-Galactose (R01194, EC 3.2.1.22). Catalysed by alpha-galactosidase: NFX31_01620.
* Raffinose => Sucrose. Raffinose + H2O <=> D-Galactose + Sucrose (R01103, EC 3.2.1.22). Catalysed by alpha-galactosidase: NFX31_01620.
* Sucrose => D-Glucose + D-Fructose. Sucrose + H2O <=> D-Fructose + D-Glucose (R00801, EC 3.2.1.20, 3.2.1.26). Catalysed by alpha-glucosidase: NFX31_13945, NFX31_16560, NFX31_01435; beta-fructofuranosidase: NFX31_06370.
* Raffinose => Melibiose. Raffinose + H2O <=> Melibiose + D-Fructose (R02410, EC 3.2.1.26). Catalysed by beta-fructofuranosidase: NFX31_06370.
* Melibiose => D-Galactose + D-Glucose. Melibiose + H2O <=> D-Galactose + D-Glucose (R01101, EC 3.2.1.22). Catalysed by alpha-galactosidase: NFX31_01620.
* Stachyose => D-Galactose + Raffinose. Stachyose + H2O <=> Raffinose + D-Galactose (R03634, EC 3.2.1.22). Catalysed by alpha-galactosidase: NFX31_01620.
* Stachyose => D-Gal alpha 1->6D-Gal alpha 1->6D-Glucose. Stachyose + H2O <=> D-Gal alpha 1->6D-Gal alpha 1->6D-Glucose + D-Fructose (R03635, EC 3.2.1.26). Catalysed by beta-fructofuranosidase: NFX31_06370.
* D-Gal alpha 1->6D-Gal alpha 1->6D-Glucose => Melibiose + D-Galactose. D-Gal alpha 1->6D-Gal alpha 1->6D-Glucose + H2O <=> D-Galactose + Melibiose (R05549, EC 3.2.1.22). Catalysed by alpha-galactosidase: NFX31_01620.
* D-Glucose 1-phosphate <=> UDP-glucose. UTP + D-Glucose 1-phosphate <=> Diphosphate + UDP-glucose (R00289, EC 2.7.7.9). Catalysed by UTP--glucose-1-phosphate uridylyltransferase: galU (NFX31_12340).
* D-Glucose 1-phosphate <=> alpha-D-Glucose 6-phosphate (R00959, EC 5.4.2.2). Catalysed by phosphoglucomutase: pgm (NFX31_14630).
* 3-beta-D-Galactosyl-sn-glycerol <=> Glycerol + D-Galactose. 3-beta-D-Galactosyl-sn-glycerol + H2O <=> D-Galactose + Glycerol (R01104, EC 3.2.1.22). Catalysed by alpha-galactosidase: NFX31_01620.
* Epimelibiose <=> D-Mannose + D-Galactose. Epimelibiose + H2O <=> D-Mannose + D-Galactose (R01329, EC 3.2.1.22). Catalysed by alpha-galactosidase: NFX31_01620.
* Melibiitol <=> D-Sorbitol + D-Galactose. Melibiitol + H2O <=> D-Sorbitol + D-Galactose (R02926, EC 3.2.1.22). Catalysed by alpha-galactosidase: NFX31_01620.

Name of this pathway: Galactose metabolism - Microbacterium azadirachtae
KEGG pathway maza00052
Class: Metabolism > Carbohydrate metabolism

## Modules complete in this genome
* Galactose degradation, Leloir pathway, galactose => alpha-D-glucose-1P (M00632)
* UDP-Gal biosynthesis, Gal => UDP-Gal (M00554)
* UDP-Galf biosynthesis, UDP-Glc => UDP-Galf (M01004)
